Organism: Prunus mume
Source: PlantRegMap
Method: promoter scan with the factor's binding motif, no further support

Genes with the motif in their promoter (203):
LOC103318970, LOC103319541, LOC103319543, LOC103319558, LOC103319570, LOC103319675, LOC103319705, LOC103319832, LOC103320123, LOC103320287, LOC103320419, LOC103320420, LOC103320421, LOC103320427, LOC103320429, LOC103320547, LOC103320583, LOC103320619, LOC103320747, LOC103320789, LOC103320797, LOC103320817, LOC103320971, LOC103321005, LOC103321011,
LOC103321012, LOC103321058, LOC103321165, LOC103321329, LOC103322065, LOC103322117, LOC103322287, LOC103322328, LOC103322378, LOC103322767, LOC103322824, LOC103322849, LOC103323104, LOC103323111, LOC103323250, LOC103323438, LOC103323483, LOC103323559, LOC103323674, LOC103324060, LOC103324440, LOC103324554, LOC103324633, LOC103324677, LOC103324725,
LOC103324742, LOC103324895, LOC103324950, LOC103325027, LOC103325196, LOC103325442, LOC103325748, LOC103325795, LOC103325826, LOC103325896, LOC103326295, LOC103326394, LOC103326602, LOC103326996, LOC103327207, LOC103328038, LOC103328269, LOC103328299, LOC103328394, LOC103328668, LOC103328978, LOC103329155, LOC103329175, LOC103329327, LOC103329454,
LOC103329530, LOC103329637, LOC103329638, LOC103329780, LOC103329853, LOC103329868, LOC103330088, LOC103330218, LOC103330221, LOC103330270, LOC103330379, LOC103330642, LOC103330930, LOC103330934, LOC103330943, LOC103331079, LOC103331201, LOC103331616, LOC103331617, LOC103332209, LOC103332210, LOC103332328, LOC103332329, LOC103332347, LOC103332417,
LOC103332438, LOC103332719, LOC103332771, LOC103332772, LOC103332825, LOC103332827, LOC103333080, LOC103333205, LOC103333272, LOC103333449, LOC103333468, LOC103333503, LOC103333598, LOC103333825, LOC103333899, LOC103333904, LOC103333920, LOC103333966, LOC103333967, LOC103333969, LOC103334165, LOC103334667, LOC103334900, LOC103335335, LOC103335387,
LOC103335583, LOC103335706, LOC103336136, LOC103336188, LOC103336236, LOC103336270, LOC103336302, LOC103336437, LOC103336457, LOC103336548, LOC103336620, LOC103336628, LOC103336670, LOC103337255, LOC103337278, LOC103337472, LOC103337674, LOC103337742, LOC103337890, LOC103337907, LOC103338000, LOC103338277, LOC103338568, LOC103338570, LOC103338782,
LOC103338887, LOC103338990, LOC103339011, LOC103339033, LOC103339203, LOC103339548, LOC103339650, LOC103339653, LOC103339684, LOC103339685, LOC103339759, LOC103339808, LOC103339820, LOC103339898, LOC103339962, LOC103340034, LOC103340123, LOC103340195, LOC103340255, LOC103340280, LOC103340337, LOC103340365, LOC103340465, LOC103340554, LOC103340907,
LOC103340964, LOC103341013, LOC103341208, LOC103341513, LOC103341697, LOC103342175, LOC103342196, LOC103342348, LOC103342599, LOC103342676, LOC103342723, LOC103343076, LOC103343137, LOC103343161, LOC103343174, LOC103343489, LOC103343603, LOC103343615, LOC103343778, LOC103343937, LOC103344110, LOC103344568, LOC103344576, LOC107880521, LOC107880747,
LOC107881139, LOC107881259, TRNAC-GCA

Regulon: LOC103333020 targets
